# Propanoate metabolism - Chromobacterium vaccinii
KEGG pathway cvc00640
Organism: Chromobacterium vaccinii (Prokaryotes > Bacteria > Betaproteobacteria > Chromobacterium)
Genes are placed on KEGG's reference pathway by orthology. The organism may not use every step.
Only part of this genome's gene assignments is listed here.
Class: Metabolism > Carbohydrate metabolism

[Reactions]
  3-Oxopropanoate => Acetyl-CoA. 3-Oxopropanoate + CoA + NAD+ <=> Acetyl-CoA + CO2 + NADH + H+ (R00705, EC 1.2.1.18, 1.2.1.27). Catalysed by malonate-semialdehyde dehydrogenase (acetylating) / methylmalonate-semialdehyde dehydrogenase: BKX93_00665, BKX93_20210.
  3-Oxopropanoate => Acetyl-CoA. 3-Oxopropanoate + CoA + NADP+ <=> Acetyl-CoA + CO2 + NADPH + H+ (R00706, EC 1.2.1.18). Catalysed by malonate-semialdehyde dehydrogenase (acetylating) / methylmalonate-semialdehyde dehydrogenase: BKX93_00665, BKX93_20210.
  Oxaloacetate + Propanoyl-CoA <=> 2-Methylcitrate. 2-Methylcitrate + CoA <=> Propanoyl-CoA + Oxaloacetate + H2O (R00931, EC 2.3.3.5). Catalysed by 2-methylcitrate synthase: BKX93_00520.
  2-Methylcitrate => 2-Methyl-trans-aconitate. 2-Methylcitrate <=> 2-Methyl-trans-aconitate + H2O (R11263, EC 4.2.1.117). Catalysed by 2-methylcitrate dehydratase (2-methyl-trans-aconitate forming): BKX93_00510.
  (Z)-But-2-ene-1,2,3-tricarboxylate <=> (2S,3R)-3-Hydroxybutane-1,2,3-tricarboxylate. (2S,3R)-3-Hydroxybutane-1,2,3-tricarboxylate <=> (Z)-But-2-ene-1,2,3-tricarboxylate + H2O (R04425, EC 4.2.1.99). Catalysed by aconitate hydratase 2 / 2-methylisocitrate dehydratase: BKX93_02660; aconitate hydratase A / 2-methylisocitrate dehydratase: BKX93_18700.
  (2S,3R)-3-Hydroxybutane-1,2,3-tricarboxylate <=> Succinate. (2S,3R)-3-Hydroxybutane-1,2,3-tricarboxylate <=> Pyruvate + Succinate (R00409, EC 4.1.3.30). Catalysed by isocitrate/methylisocitrate lyase: BKX93_21440; methylisocitrate lyase: BKX93_00525.
  Propanoyl-CoA <=> Propionyladenylate. Propionyladenylate + CoA <=> AMP + Propanoyl-CoA (R00926, EC 6.2.1.1). Catalysed by acetyl-CoA synthetase: BKX93_07155.
  Propionyladenylate <=> Propanoate. ATP + Propanoate <=> Diphosphate + Propionyladenylate (R01354, EC 6.2.1.1). Catalysed by acetyl-CoA synthetase: BKX93_07155.
  Propanoyl phosphate <=> Propanoyl-CoA. Propanoyl-CoA + Orthophosphate <=> Propanoyl phosphate + CoA (R00921, EC 2.3.1.8). Catalysed by phosphate acetyltransferase: BKX93_09550; phosphate acetyltransferase: BKX93_20830.
  2-Oxobutanoate <=> Propanoyl-CoA. 2-Oxobutanoate + CoA <=> Propanoyl-CoA + Formate (R06987, EC 2.3.1.54). Catalysed by formate C-acetyltransferase: BKX93_20080.
  Enzyme N6-(dihydrolipoyl)lysine => Enzyme N6-(lipoyl)lysine. Enzyme N6-(dihydrolipoyl)lysine + NAD+ <=> Enzyme N6-(lipoyl)lysine + NADH + H+ (R07618, EC 1.8.1.4). Catalysed by dihydrolipoyl dehydrogenase: BKX93_00415, BKX93_12745, BKX93_18435.
  Propanoate <=> Propanoyl phosphate. ATP + Propanoate <=> ADP + Propanoyl phosphate (R01353, EC 2.7.2.1). Catalysed by acetate kinase: BKX93_09555, BKX93_20835.
  3-Oxopropanoate <=> beta-Alanine. L-Alanine + 3-Oxopropanoate <=> Pyruvate + beta-Alanine (R00907, EC 2.6.1.18). Catalysed by beta-alanine--pyruvate transaminase: BKX93_20205.
  beta-Alanine <=> 3-Oxopropanoate. beta-Alanine + 2-Oxoglutarate <=> 3-Oxopropanoate + L-Glutamate (R00908, EC 2.6.1.19). Catalysed by 4-aminobutyrate aminotransferase: BKX93_10390.
  Acetyl-CoA => Malonyl-CoA. ATP + Acetyl-CoA + HCO3- <=> ADP + Orthophosphate + Malonyl-CoA (R00742, EC 6.4.1.2). Catalysed by acetyl-CoA carboxylase, biotin carboxylase subunit: BKX93_17970; acetyl-CoA carboxylase carboxyl transferase subunit alpha: BKX93_06685; acetyl-CoA carboxylase carboxyl transferase subunit beta: BKX93_04320.
  (S)-Methylmalonate semialdehyde => Propanoyl-CoA. (S)-Methylmalonate semialdehyde + CoA + NAD+ <=> Propanoyl-CoA + CO2 + NADH + H+ (R00935, EC 1.2.1.27). Catalysed by malonate-semialdehyde dehydrogenase (acetylating) / methylmalonate-semialdehyde dehydrogenase: BKX93_00665, BKX93_20210.
  Succinate <=> Succinyl-CoA. ATP + Succinate + CoA <=> ADP + Orthophosphate + Succinyl-CoA (R00405, EC 6.2.1.5). Catalysed by succinyl-CoA synthetase alpha subunit: BKX93_18445; succinyl-CoA synthetase beta subunit: BKX93_18440.

[Modules complete in this genome]
  Methylcitrate cycle (M00982)
